fatty acid elongation pathway
Canis lupus familiaris, Rat Genome Database Pathway Ontology annotations

The C16 palmitate product of the fatty acid biosynthetic pathway can be esterifed to triacylglycerol or converted to longer chain saturated and unsaturated fatty acid molecules by elongases and desaturases, depending on the needs of the cell. The elongation pathway takes place in the endoplasmic reticulum or in the mitochondrion. Longer chain fatty acids are present in certain specialized tissues; for instance, myelin contains large amounts of C22 and C24 molecules.

Identifier: PW:0001136
Parent terms: is a fatty acid biosynthetic pathway
Evidence codes: ISO sequence orthology

Genes annotated directly: ISO from SMPDB (7):
- ACAA2 (acetyl-CoA acyltransferase 2)
- ECHS1 (enoyl-CoA hydratase, short chain 1)
- HADHA (hydroxyacyl-CoA dehydrogenase trifunctional multienzyme complex subunit alpha)
- HADHB (hydroxyacyl-CoA dehydrogenase trifunctional multienzyme complex subunit beta)
- HSD17B10 (hydroxysteroid 17-beta dehydrogenase 10)
- MECR (mitochondrial trans-2-enoyl-CoA reductase)
- PPT1 (palmitoyl-protein thioesterase 1)
